Organism: Malus domestica

Inferred computationally, by protein orthology, from the curated rice pathway; names of forms and residue numbers follow that pathway's proteins.

Steps, following the curated links (steps without a link are placed after those that make their inputs):

Step 1: Branched-chain amino acid aminotransferase
Equation: 2OG + L-Val -> KIV + L-Glu
Compartment: cytosol
Catalysed by: Homologues of cytokinin-O-glucosyltransferase 2 (LOC_OS04G25800.1), branched-chain-amino-acid:2-oxoglutarate transaminase activity (EC 2.6.1.42)
Where:
  2OG = 2-oxoglutarate(2-)
  L-Val = L-valine zwitterion
  KIV = 3-methyl-2-oxobutanoate
  L-Glu = L-glutamate(1-)
  Homologues of cytokinin-O-glucosyltransferase 2 (LOC_OS04G25800.1) = any of LOC103436029, LOC103431826, LOC103425095, MD15G0054700
Follows, from another pathway: dihydroxy-acid dehydratase
Next: step 2

Step 2: 3-methyl-2-oxobutanoate hydroxymethyltransferase
Equation: 5,10-methylene-THF + KIV + H2O -> 2-dehydropantoate + THF
Compartment: cytosol
Catalysed by: LOC103439167, 3-methyl-2-oxobutanoate hydroxymethyltransferase activity (EC 2.1.2.11)
Where:
  5,10-methylene-THF = (6R)-5,10-methylenetetrahydrofolic acid
  2-dehydropantoate = 2-dehydropantoic acid
  THF = (6S)-5,6,7,8-tetrahydrofolate(2-)

Step 3: Pantoate--beta-alanine ligase
Equation: L-pantoate + b-Ala + ATP -> PanK + PPi + AMP
Compartment: cytosol
Catalysed by: LOC103445414, pantoate-beta-alanine ligase activity (EC 6.3.2.1)
Where:
  L-pantoate = (R)-pantoate
  b-Ala = beta-alanine zwitterion
  PanK = (R)-pantothenate
Leads on, in another pathway, to: Pantothenate kinase

Participating genes (6): LOC103425095, LOC103431826, LOC103436029, LOC103439167, LOC103445414, MD15G0054700

Name of the pathway: Pantothenate biosynthesis II
Plant Reactome R-MDO-1119544; GO: pantothenate biosynthetic process (GO:0015940)

Parent pathway: Cofactor biosyntheses